Solute transport > primary active transport > V-type ATPase complex > peripheral V1 subcomplex > subunit H
Ceratophyllum demersum, MapMan bin assignment (PLAZA 5.0)

Identifier: 24.1.1.2.8
Parent bin: Solute transport > primary active transport > V-type ATPase complex > peripheral V1 subcomplex

Genes assigned to this bin (4):
CDE02G3771, CDE04G1479, CDE04G3472, CDE02G0117
